Exchange and demand reactions in Desulfurispora thermophila DSM 16022
Subsystem of EMBL GEMs Desulfurispora thermophila DSM 16022, a genome-scale metabolic model of Desulfurispora thermophila DSM 16022. It holds 134 reactions.

Boundary reactions, extracellular space, both ways: H2O; H+; 2-Phosphoglycolate; 3,4-Dihydroxybenzoate; L-Leucine; 3-Methylbutanoic acid; L-alanine-D-glutamate-meso-2,6-diaminoheptanedioate; 4-Aminobenzoate; 4-Hydroxybenzoate; L-Alanine; Chloride; L-alanine-D-glutamate-meso-2,6-diaminoheptanedioate-D-alanine; 6-Phospho-D-gluconate; L-Arabinose; Acetaldehyde; Acetate; Phosphate; Ammonium; Adenine; L-Malate; D-Alanyl-D-alanine; D-Alanine; L-Glutamine; Glycine; L-Threonine; L-Arginine; Cys-Gly; N-Acetyl-D-glucosamine(anhydrous)N-Acetylmuramic acid; D Arabinose; Fe3+; L-Lysine; Ornithine; Arsenite; Arsenate; Potassium; L-Proline; Methanol; R R 2 3 Butanediol; Butyrate (n-C4:0); Calcium; Citrate; Magnesium; Mn2+; Co2+; Zinc; Formate; Oxalate; CO2; Cytosine; Cu2+; O2; L-Glutamate; Decanoate (n-C10:0); D-Lactate; Dimethyl sulfide; Dimethyl sulfoxide; D-Serine; D-Galacturonate; Tetradecanoate (n-C14:0); Ethanolamine; Ethanol; H2; Fe2+; D-Fructose; Sn-Glycero-3-phosphocholine; Sn-Glycero-3-phosphoethanolamine; Sn-Glycero-3-phospho-1-inositol; Glycerophosphoserine; D-Galactarate; Galactitol; D-Glucarate; D-Glucuronate; Glycerol 3-phosphate; Glycine betaine; (R)-Glycerate; Glycolate; Glycerol; Guanine; Hydrogen sulfide; 3-hydroxycinnamic acid; L-Histidine; 4-Hydroxyphenylacetate; 3-(3-hydroxy-phenyl)propionate; Hypoxanthine; Hexanoate (n-C6:0); Indole 3 acetaldehyde; L-Isoleucine; Myo-Inositol; L-Lactate; Two linked disacharide pentapeptide murein units (uncrosslinked, middle of chain); Two disacharide linked murein units, pentapeptide crosslinked tetrapeptide (A2pm->D-ala) (middle of chain); Two disacharide linked murein units, pentapeptide corsslinked tripeptide (A2pm->A2pm) (middle of chain); Three linked disacharide pentapeptide murein units (uncrosslinked, middle of chain); Three disacharide linked murein units (pentapeptide crosslinked tetrapeptide (A2pm->D-ala) tetrapeptide corsslinked tetrapeptide (A2pm->D-ala)) (middle of chain); Two disacharide linked murein units, tetrapeptide corsslinked tetrapeptide (A2pm->D-ala) (middle of chain); Three disacharide linked murein units (tetrapeptide crosslinked tetrapeptide (A2pm->D-ala) & tetrapeptide corsslinked tetrapeptide (A2pm->D-ala)) (middle of chain); Two linked disacharide pentapeptide and tetrapeptide murein units (uncrosslinked, middle of chain); Two linked disacharide tetrapeptide murein units (uncrosslinked, middle of chain); Two linked disacharide tetrapeptide and tripeptide murein units (uncrosslinked, middle of chain); Two linked disacharide pentapeptide and tripeptide murein units (uncrosslinked, middle of chain); Melibiose; Molybdate; Undecaprenyl-diphospho-N-acetylmuramoyl-(N-acetylglucosamine)-L-ala-D-glu-meso-2,6-diaminopimeloyl-D-ala-D-ala; Undecaprenyl diphosphate; Nitrous oxide; Nitrite; Nitrate; Undecaprenyl diphosphate galactose-rhamnose-mannose-abequose-acetyl; Octanoate (n-C8:0); Phenylacetic acid; (R)-Pantothenate; Propionate (n-C3:0); 1-Propanol; L-Prolinylglycine; Putrescine; Pyruvate; Sulfate; L-Valine; Raffinose; Spermidine; Urea; D-Sorbitol; Sulfur; Sucrose; Thiosulfate; Undecaprenyl phosphate; Uracil.
Boundary reactions, cytosol, leaves the system: P-Cresol; 4-Hydroxy-benzyl alcohol; 5'-deoxyribose; Bis-molybdopterin guanine dinucleotide; Heme O; Lipoate (protein bound); Siroheme.